Organism: Pseudooceanicola lipolyticus. Proteins placed by automatic annotation (unreviewed entries).

Member: glucose-1-phosphate adenylyltransferase (EC 2.7.7.27). Genes: glgC (CVM52_23210, A0A2M8IUP9)
  alpha-D-glucose 1-phosphate + ATP + H(+) = ADP-alpha-D-glucose + diphosphate [RHEA:12120]
Member: starch synthase (EC 2.4.1.21). Genes: glgA (CVM52_17670, A0A2M8IXR9)
  [(1->4)-alpha-D-glucosyl](n) + ADP-alpha-D-glucose = [(1->4)-alpha-D-glucosyl](n+1) + ADP + H(+) [RHEA:18189]
Other members. Genes: glgB (CVM52_17675, A0A2M8IXU3)

Pathway: glycogen biosynthesis (glycan biosynthesis) in Pseudooceanicola lipolyticus.
